A KEGG organism pathway
Organism: Glutamicibacter creatinolyticus (Prokaryotes > Bacteria > Actinomycetota > Glutamicibacter)
Genes are placed on KEGG's reference pathway by orthology. The organism may not use every step.

[Reaction sequence 1]
1) beta-D-Glucose 6-phosphate => D-Glucono-1,5-lactone 6-phosphate. beta-D-Glucose 6-phosphate + NADP+ <=> D-Glucono-1,5-lactone 6-phosphate + NADPH + H+ (R02736, EC 1.1.1.363, 1.1.1.49). Catalysed by glucose-6-phosphate 1-dehydrogenase: zwf (GcLGCM259_1670), GcLGCM259_2639. Alternatively: beta-D-Glucose 6-phosphate + NAD+ <=> D-Glucono-1,5-lactone 6-phosphate + NADH + H+ (R10907, EC 1.1.1.363). Catalysed by glucose-6-phosphate 1-dehydrogenase: zwf, GcLGCM259_2639.
2) D-Glucono-1,5-lactone 6-phosphate => 6-Phospho-D-gluconate. D-Glucono-1,5-lactone 6-phosphate + H2O <=> 6-Phospho-D-gluconate (R02035, EC 3.1.1.31). Catalysed by 6-phosphogluconolactonase: pgl (GcLGCM259_1672).
3) 6-Phospho-D-gluconate => D-Ribulose 5-phosphate. 6-Phospho-D-gluconate + NADP+ <=> D-Ribulose 5-phosphate + CO2 + NADPH + H+ (R01528, EC 1.1.1.44). Catalysed by 6-phosphogluconate dehydrogenase: GcLGCM259_1336. Alternatively: 6-Phospho-D-gluconate + NAD+ <=> D-Ribulose 5-phosphate + CO2 + NADH + H+ (R10221, EC 1.1.1.343). Catalysed by 6-phosphogluconate dehydrogenase: GcLGCM259_1336.
4) D-Ribulose 5-phosphate <=> D-Xylulose 5-phosphate (R01529, EC 5.1.3.1). Catalysed by ribulose-phosphate 3-epimerase: rpe (GcLGCM259_1739).
5) From the product of step 3: D-Ribulose 5-phosphate <=> D-Ribose 5-phosphate. D-Ribose 5-phosphate <=> D-Ribulose 5-phosphate (R01056, EC 5.3.1.6). Catalysed by ribose 5-phosphate isomerase B: rpiB (GcLGCM259_1633).
6) D-Ribose 5-phosphate + D-Xylulose 5-phosphate <=> Sedoheptulose 7-phosphate + D-Glyceraldehyde 3-phosphate. Sedoheptulose 7-phosphate + D-Glyceraldehyde 3-phosphate <=> D-Ribose 5-phosphate + D-Xylulose 5-phosphate (R01641, EC 2.2.1.1). Catalysed by transketolase: tkt (GcLGCM259_1667).
7) Sedoheptulose 7-phosphate + D-Glyceraldehyde 3-phosphate <=> D-Erythrose 4-phosphate + D-Fructose 6-phosphate (R08575, EC 2.2.1.2). Catalysed by transaldolase: tal (GcLGCM259_1668).
8) D-Erythrose 4-phosphate + D-Xylulose 5-phosphate <=> D-Fructose 6-phosphate + D-Glyceraldehyde 3-phosphate. D-Fructose 6-phosphate + D-Glyceraldehyde 3-phosphate <=> D-Erythrose 4-phosphate + D-Xylulose 5-phosphate (R01067, EC 2.2.1.1). Catalysed by transketolase: tkt.
9) D-Fructose 6-phosphate <=> alpha-D-Glucose 6-phosphate. alpha-D-Glucose 6-phosphate <=> D-Fructose 6-phosphate (R13199, EC 5.3.1.9). Catalysed by glucose-6-phosphate isomerase: pgi (GcLGCM259_1669).
10) alpha-D-Glucose 6-phosphate <=> beta-D-Glucose 6-phosphate (R02739, EC 5.3.1.9). Catalysed by glucose-6-phosphate isomerase: pgi.

[Reaction sequence 2 (genes listed for only part of it)]
1) D-Ribulose 5-phosphate + Formaldehyde <=> D-arabino-Hex-3-ulose 6-phosphate. Reaction R05338. No gene is listed for this step.
2) D-arabino-Hex-3-ulose 6-phosphate <=> D-Fructose 6-phosphate. Reaction R05339. No gene is listed for this step.
3) D-Fructose 6-phosphate => D-Fructose 1,6-bisphosphate. ATP + D-Fructose 6-phosphate <=> ADP + D-Fructose 1,6-bisphosphate (R00756, EC 2.7.1.11). Catalysed by ATP-dependent phosphofructokinase / diphosphate-dependent phosphofructokinase: GcLGCM259_2110.
4) D-Fructose 1,6-bisphosphate <=> D-Glyceraldehyde 3-phosphate. D-Fructose 1,6-bisphosphate <=> Glycerone phosphate + D-Glyceraldehyde 3-phosphate (R01068, EC 4.1.2.13). Catalysed by fructose-bisphosphate aldolase, class II: fba (GcLGCM259_0183), GcLGCM259_0707.

[Further reactions]
  D-Ribose 5-phosphate <=> 5-Phospho-alpha-D-ribose 1-diphosphate. ATP + D-Ribose 5-phosphate <=> AMP + 5-Phospho-alpha-D-ribose 1-diphosphate (R01049, EC 2.7.6.1). Catalysed by ribose-phosphate pyrophosphokinase: prs (GcLGCM259_0644).
  D-Fructose 6-phosphate <=> D-Fructose 1,6-bisphosphate. Diphosphate + D-Fructose 6-phosphate <=> Orthophosphate + D-Fructose 1,6-bisphosphate (R00764, EC 2.7.1.90). Catalysed by ATP-dependent phosphofructokinase / diphosphate-dependent phosphofructokinase: GcLGCM259_2110.
  D-Fructose 1,6-bisphosphate => D-Fructose 6-phosphate. D-Fructose 1,6-bisphosphate + H2O <=> D-Fructose 6-phosphate + Orthophosphate (R00762, EC 3.1.3.11). Catalysed by fructose-1,6-bisphosphatase II: glpX (GcLGCM259_0608).
  alpha-D-Glucose 6-phosphate <=> beta-D-Fructose 6-phosphate (R02740, EC 5.3.1.9). Catalysed by glucose-6-phosphate isomerase: pgi.
  D-Gluconic acid => 6-Phospho-D-gluconate. ATP + D-Gluconic acid <=> ADP + 6-Phospho-D-gluconate (R01737, EC 2.7.1.12). Catalysed by gluconokinase: GcLGCM259_1332.
  D-Ribose <=> D-Ribose 5-phosphate. ATP + D-Ribose <=> ADP + D-Ribose 5-phosphate (R01051, EC 2.7.1.15). Catalysed by ribokinase: rbsK (GcLGCM259_0037).
  alpha-D-Ribose 1-phosphate <=> D-Ribose 5-phosphate (R01057, EC 5.4.2.2). Catalysed by phosphoglucomutase: pgm (GcLGCM259_0056).
  2-Deoxy-D-ribose 5-phosphate <=> D-Glyceraldehyde 3-phosphate. 2-Deoxy-D-ribose 5-phosphate <=> D-Glyceraldehyde 3-phosphate + Acetaldehyde (R01066, EC 4.1.2.4). Catalysed by deoxyribose-phosphate aldolase: deoC (GcLGCM259_0654).
  Deoxyribose <=> 2-Deoxy-D-ribose 5-phosphate. 2-Deoxy-D-ribose 5-phosphate + ADP <=> Deoxyribose + ATP (R02750, EC 2.7.1.15). Catalysed by ribokinase: rbsK.

The pathway described above: Pentose phosphate pathway - Glutamicibacter creatinolyticus
KEGG pathway gcr00030
Class: Metabolism > Carbohydrate metabolism

[Modules complete in this genome]
  Pentose phosphate pathway (Pentose phosphate cycle) (M00004)
  PRPP biosynthesis, ribose-5P => PRPP (M00005)
  Pentose phosphate pathway, oxidative phase, glucose-6P => ribulose-5P (M00006)
  Pentose phosphate pathway, non-oxidative phase, fructose-6P => ribose-5P (M00007)
